One subsystem of EMBL GEMs Enterovibrio calviensis DSM 14347, a genome-scale metabolic model of Enterovibrio calviensis DSM 14347: 109 reactions and 104 genes.
The model file names no subsystems; reactions are grouped by the subsystem or pathway that their identifiers have in BiGG, VMH, KEGG or MetaCyc, so a group may be only a fragment of its pathway.

- 5-Dehydro-D-gluconate + H+ + NADPH <=> D-Gluconate + NADP+ in the cytosol. 5-dehydro-D-gluconate reductase (EC 1.1.1.69), encoded by WP_028022074.1 or WP_028022313.1.
- ATP + D-Gluconate => 6-Phospho-D-gluconate + ADP + H+ in the cytosol. Gluconokinase (EC 2.7.1.12), encoded by WP_028023775.1 or WP_028024014.1.
- D-Ribulose 5-phosphate <=> D-Arabinose 5-phosphate in the cytosol. Arabinose-5-phosphate isomerase (EC 5.3.1.13), encoded by WP_028023124.1.
- N-acetylmuramate 6-phosphate + H2O => N-Acetyl-D-glucosamine 6-phosphate + D-Lactate in the cytosol. N-acetylmuramate 6-phosphate hydrolase (EC 4.2.1.126), encoded by WP_028021557.1.
- N-Acetyl-D-glucosamine 6-phosphate + H2O => Acetate + D-Glucosamine 6-phosphate in the cytosol. N-acetylglucosamine-6-phosphate deacetylase (EC 3.5.1.25), encoded by WP_028024965.1.
- D-Glucosamine 6-phosphate + H2O => D-Fructose 6-phosphate + Ammonium in the cytosol. Glucosamine-6-phosphate deaminase (EC 3.5.99.6), encoded by WP_028024966.1.
- D-Mannitol 1-phosphate + NAD+ <=> D-Fructose 6-phosphate + H+ + NADH in the cytosol. Mannitol-1-phosphate 5-dehydrogenase (EC 1.1.1.17), encoded by WP_028023955.1.
- D-Mannose 6-phosphate <=> D-Fructose 6-phosphate in the cytosol. Mannose-6-phosphate isomerase (EC 5.3.1.8), encoded by WP_028021429.1 or WP_028023219.1.
- D-Glyceraldehyde + H+ + NADH <=> Glycerol + NAD+ in the cytosol. Alcohol dehydrogenase (glycerol) (EC 1.1.1.72), encoded by WP_028023702.1 or WP_028024019.1.
- Glycerol + NAD+ => Dihydroxyacetone + H+ + NADH in the cytosol. Glycerol dehydrogenase (EC 1.1.1.6), encoded by WP_028023766.1.
- ATP + Glycerol => ADP + Glycerol 3-phosphate + H+ in the cytosol. Glycerol kinase (EC 2.7.1.30), encoded by WP_028025873.1.
- Glycerol 3-phosphate + NADP+ <=> Dihydroxyacetone phosphate + H+ + NADPH in the cytosol. Glycerol-3-phosphate dehydrogenase (NADP) (EC 1.1.1.94), encoded by WP_035025778.1.
- D-Tagatose 1,6-biphosphate <=> Dihydroxyacetone phosphate + Glyceraldehyde 3-phosphate in the cytosol. Tagatose-bisphosphate aldolase (EC 4.1.2.40), no gene assigned.
- 2-Dehydro-3-deoxy-D-galactonate 6-phosphate <=> Glyceraldehyde 3-phosphate + Pyruvate in the cytosol. 2-dehydro-3-deoxy-6-phosphogalactonate aldolase (EC 4.1.2.55), encoded by WP_081796154.1.
- Methylisocitrate <=> Pyruvate + Succinate in the cytosol. Methylisocitrate lyase (EC 4.1.3.30), encoded by WP_028023272.1.
- NAD+ + Butanol <=> Butanal + H+ + NADH in the cytosol. Alcohol dehydrogenase (butanol) (EC 1.1.1, 1.1.1.-), encoded by WP_028024019.1.
- H2O + NAD+ + Phenylacetaldehyde <=> 2 H+ + NADH + Phenylacetic acid in the cytosol. Aldehyde dehydrogenase (phenylacetaldehyde, NAD) (EC 1.2.1.5), no gene assigned.
- ATP + CoA + Phenylacetic acid => AMP + Phenylacetyl-CoA + Diphosphate in the cytosol. Phenylacetate-CoA ligase (EC 6.2.1.30), no gene assigned.
- H+ + NADPH + O2 + Phenylacetyl-CoA => H2O + NADP+ + Ring 1,2-epoxyphenylacetyl-CoA in the cytosol. Ring 1,2-phenylacetyl-CoA epoxidase (NADPH), no gene assigned.
- Ring 1,2-epoxyphenylacetyl-CoA <=> 2-oxepin-2(3H)-ylideneacetyl-CoA in the cytosol. Ring 1,2-epoxyphenylacetyl-CoA isomerase (oxepin-CoA forming), no gene assigned.
- 2-oxepin-2(3H)-ylideneacetyl-CoA + 2 H2O + NADP+ => 3-oxo-5,6-dehydrosuberyl-CoA + 2 H+ + NADPH in the cytosol. Oxepin-CoA hydrolase/ 3-oxo-5,6-dehydrosuberyl-CoA semialdehyde dehydrogenase (NADP+), no gene assigned.
- 3-oxo-5,6-dehydrosuberyl-CoA + CoA => 2,3-dehydroadipyl-CoA + Acetyl-CoA in the cytosol. 3-oxo-5,6-dehydrosuberyl-CoA thiolase (EC 2.3.1.223), no gene assigned.
- 2,3-dehydroadipyl-CoA + H2O <=> (3S)-3-Hydroxyadipyl-CoA in the cytosol. 2,3-dehydroadipyl-CoA hydratase (EC 4.2.1.17), encoded by WP_028023553.1 or WP_028024456.1 or WP_028024818.1.
- (3S)-3-Hydroxyadipyl-CoA + NAD+ <=> H+ + NADH + 3-Oxoadipyl-CoA in the cytosol. 3-hydroxyadipyl-CoA dehydrogenase (NAD+) (EC 1.1.1.35), encoded by WP_028022690.1.
- Acetoacetate + Acetyl-CoA => Acetoacetyl-CoA + Acetate in the cytosol. Acetyl-CoA:acetoacetyl-CoA transferase (EC 2.8.3.8), encoded by WP_028023929.1 and WP_028023930.1.
- Acetyl-CoA + Butyrate (n-C4:0) => Acetate + Butanoyl-CoA in the cytosol. Acetyl-CoA:butyrate-CoA transferase (EC 2.8.3.8), encoded by WP_028023929.1 and WP_028023930.1.
- Butanoyl-CoA + FAD + H2O + NAD+ => Acetoacetyl-CoA + FADH2 + H+ + NADH in the cytosol. Fatty acid oxidation (Butanoyl-CoA ), encoded by WP_028024456.1 and WP_028024678.1.
- Acetyl-CoA + Hexanoate (n-C6:0) => Acetate + Hexanoyl-CoA (n-C6:0CoA) in the cytosol. Acetyl-CoA:hexanoate-CoA transferase (EC 2.8.3.8), encoded by WP_028023929.1 and WP_028023930.1.
- H2O + NADP+ + Propanal => 2 H+ + NADPH + Propionate (n-C3:0) in the cytosol. Aldehyde dehydrogenase (propanal, NADP), encoded by WP_028023468.1.
- ATP + CoA + Propionate (n-C3:0) => ADP + Phosphate + Propanoyl-CoA in the cytosol. Acetate-CoA ligase (ADP-forming) (EC 6.2.1.13), encoded by WP_028024494.1.
- H2O + Oxaloacetate + Propanoyl-CoA => 2-Methylcitrate + CoA + H+ in the cytosol. 2-methylcitrate synthase (EC 2.3.3.5), encoded by WP_028023273.1.
- 2-Methylcitrate => Cis-2-Methylaconitate + H2O in the cytosol. 2-methylcitrate dehydratase (EC 4.2.1.79), encoded by WP_028023274.1.
- Cis-2-Methylaconitate + H2O <=> Methylisocitrate in the cytosol. 2-methylisocitrate dehydratase (EC 4.2.1.99), encoded by WP_028023066.1.
- Phosphate + Propanoyl-CoA => CoA + Propanoyl phosphate in the cytosol. Phosphate acetyltransferase (EC 2.3.1.8), encoded by WP_035025261.1.
- ADP + Propanoyl phosphate <=> ATP + Propionate (n-C3:0) in the cytosol. Propionate kinase (EC 2.7.2.15), no gene assigned.
- D-Altronate => 2-Dehydro-3-deoxy-D-gluconate + H2O in the cytosol. Altronate hydrolase (EC 4.2.1.7), encoded by WP_028022310.1.
- 2-Dehydro-3-deoxy-D-gluconate + ATP => 2-Dehydro-3-deoxy-D-gluconate 6-phosphate + ADP + H+ in the cytosol. 2-dehydro-3-deoxygluconokinase (EC 2.7.1.45), encoded by WP_028023239.1.
- D Arabinose <=> D-Ribulose in the cytosol. L-fucose isomerase (EC 5.3.1.3), encoded by WP_028022938.1.
- L-Arginine + H2O => L-Citrulline + Ammonium in the cytosol. Arginine deiminase (EC 3.5.3.6), encoded by WP_028023602.1.
- H2O + Cyclic diguanosine monophosphate => H+ + 5-Phosphoguanylyl(3->5)guanosine in the cytosol. 3,5-cyclic-nucleotide phosphodiesterase, encoded by WP_028021648.1 or WP_028022263.1 or WP_028022541.1 or WP_028022820.1 or WP_028023228.1 or WP_028023687.1 or WP_028023816.1 or WP_028024544.1.
- Cytidine + H2O => Cytosine + D-Ribose in the cytosol. Cytidine hydrolase (EC 3.2.2.8), encoded by WP_028021521.1.
- ATP + D-Ribose => ADP + H+ + Alpha-D-Ribose 5-phosphate in the cytosol. Ribokinase (EC 2.7.1.15), encoded by WP_028021763.1 or WP_028021933.1.
- Alpha-D-Ribose 1-phosphate <=> Alpha-D-Ribose 5-phosphate in the cytosol. Phosphopentomutase (EC 5.4.2, 5.4.2.2, 5.4.2.7), encoded by WP_028023799.1 or WP_028023918.1.
- 2,3-diaminopropionate + H2O => 2 Ammonium + Pyruvate in the cytosol. 2,3-diaminopropionate amonnia lyase (EC 4.3.1.15), encoded by WP_028023302.1.
- Diacetylchitobiose-6-phosphate + H2O => N-Acetyl-D-glucosamine + N-Acetyl-D-glucosamine 6-phosphate in the cytosol. Diacetylchitobiose-6-phosphate hydrolase, no gene assigned.
- 2,4-Dihydroxyhept-2-enedioate => Pyruvate + Succinic semialdehyde in the cytosol. 2,4-dihydroxyhept-2-ene-1,7-dioic acid aldolase (EC 4.1.2.52), no gene assigned.
- ATP + Deoxyribose => 2-Deoxy-D-ribose 5-phosphate + ADP + H+ in the cytosol. Deoxyribokinase (EC 2.7.1.15), encoded by WP_028021933.1.
- 2-Deoxy-D-ribose 5-phosphate => Acetaldehyde + Glyceraldehyde 3-phosphate in the cytosol. Deoxyribose-phosphate aldolase (EC 4.1.2.4), encoded by WP_028023801.1.
- Acetaldehyde + H2O + NAD+ => Acetate + 2 H+ + NADH in the cytosol. Aldehyde dehydrogenase (acetaldehyde, NAD) (EC 1.2.1.5), encoded by WP_028022017.1 or WP_028023468.1 or WP_028025497.1.
- Acetaldehyde + H2O + NADP+ => Acetate + 2 H+ + NADPH in the cytosol. Aldehyde dehydrogenase (acetaldehyde, NADP) (EC 1.2.1.5), encoded by WP_028023468.1.
- 2-Deoxy-D-ribose 1-phosphate <=> 2-Deoxy-D-ribose 5-phosphate in the cytosol. Phosphopentomutase 2 (deoxyribose) (EC 5.4.2.7), encoded by WP_028023799.1.
- D-tartrate => H2O + Oxaloacetate in the cytosol. D(-)-tartrate dehydratase (EC 4.2.1.81), encoded by WP_028025282.1.
- Formyl-CoA + Oxalate <=> Formate + Oxalyl-CoA in the cytosol. Formyl-CoA Transferase (EC 2.8.3.16), encoded by WP_028025450.1.
- ATP + D-Fructose 1-phosphate => ADP + D-Fructose 1,6-bisphosphate + H+ in the cytosol. Fructose-1-phosphate kinase (EC 2.7.1.56), encoded by WP_028025639.1.
- Glycerol 2-phosphate + H2O => Glycerol + Phosphate in the cytosol. Glycerol-2-phosphate phosphatase (EC 3.1.3.19), encoded by WP_028023729.1.
- D-Galactonate => 2-Dehydro-3-deoxy-D-galactonate + H2O in the cytosol. Galactonate dehydratase (EC 4.2.1.6), encoded by WP_028022810.1 or WP_081796154.1.
- 2-Dehydro-3-deoxy-D-galactonate + ATP => 2-Dehydro-3-deoxy-D-galactonate 6-phosphate + ADP + H+ in the cytosol. 2-dehydro-3-deoxygalactonokinase (EC 2.7.1.58), encoded by WP_028022344.1.
- Beta D-Galactose => D-Galactose in the periplasm. Aldose-1-epimerase (EC 5.1.3.3), encoded by WP_035024379.1.
- H2O + Melibiose => D-Galactose + D-Glucose in the cytosol. A-galactosidase (melibiose) (EC 3.2.1.22), encoded by WP_035024262.1.
- ATP + D-Galactose <=> ADP + Alpha-D-Galactose 1-phosphate + H+ in the cytosol. Galactokinase (EC 2.7.1.6), encoded by WP_028025121.1.
- Alpha-D-Galactose 1-phosphate + UDPglucose <=> D-Glucose 1-phosphate + UDPgalactose in the cytosol. UDPglucose--hexose-1-phosphate uridylyltransferase (EC 2.7.7.12), encoded by WP_028025120.1.
- D-Glucose 1-phosphate <=> D-Glucose 6-phosphate in the cytosol. Phosphoglucomutase (EC 5.4.2.5), encoded by WP_028023918.1 or WP_028024608.1 or WP_028024976.1.
- UDPglucose <=> UDPgalactose in the cytosol. UDPglucose 4-epimerase (EC 5.1.3.2), encoded by WP_028021831.1 or WP_028024873.1 or WP_028024896.1.
- Galactitol 1-phosphate + NAD+ <=> H+ + NADH + D-Tagatose 6-phosphate in the cytosol. Galactitol-1-phosphate dehydrogenase (EC 1.1.1.251, 1.1.1.), no gene assigned.
- ATP + D-Tagatose 6-phosphate => ADP + H+ + D-Tagatose 1,6-biphosphate in the cytosol. Phosphofructokinase (EC 2.7.1.56), encoded by WP_028025639.1 or WP_028025858.1.
- D-Glucuronate <=> D-Fructuronate in the cytosol. Glucuronate isomerase (D-glucuronate) (EC 5.3.1.12), encoded by WP_028023240.1.
- D-Mannonate + NAD+ <=> D-Fructuronate + H+ + NADH in the cytosol. Mannonate oxidoreductase (EC 1.1.1.57), encoded by WP_028023241.1.
- D-Galacturonate <=> D-Tagaturonate in the cytosol. Glucuronate isomerase (D-galacturonate) (EC 5.3.1.12), encoded by WP_028023240.1.
- D-Altronate + NAD+ <=> H+ + NADH + D-Tagaturonate in the cytosol. Tagaturonate reductase (EC 1.1.1.58), no gene assigned.
- ATP + D-Mannose => ADP + H+ + D-Mannose 6-phosphate in the cytosol. Hexokinase (D-mannose:ATP) (EC 2.7.1.7), no gene assigned.
- D-Mannose 1-phosphate <=> D-Mannose 6-phosphate in the cytosol. Phosphomannomutase (EC 5.4.2.8), encoded by WP_028023918.1.
- Hydroxypyruvate <=> 2-Hydroxy-3-oxopropanoate in the cytosol. Hydroxypyruvate isomerase (EC 5.3.1.22), encoded by WP_028022662.1.
- 2-Hydroxy-3-oxopropanoate + H+ + NADH <=> (R)-Glycerate + NAD+ in the cytosol. Tartronate semialdehyde reductase (EC 1.1.1.60), encoded by WP_028021474.1 or WP_028022661.1 or WP_028025695.1.
- H+ + Hydroxypyruvate + NADH => (R)-Glycerate + NAD+ in the cytosol. Hydroxypyruvate reductase (NADH) (EC 1.1.1.81), encoded by WP_028023528.1 or WP_081796377.1.
- H+ + Hydroxypyruvate + NADPH => (R)-Glycerate + NADP+ in the cytosol. Hydroxypyruvate reductase (NADPH) (EC 1.1.1.81), encoded by WP_081796377.1.
- Myo-Inositol + NADP+ <=> H+ + NADPH + 2-Inosose in the cytosol. Ketoinositol reductase, encoded by WP_028021539.1 or WP_028024226.1.
- H2O + Lactose => D-Galactose + D-Glucose in the cytosol. B-galactosidase (EC 3.2.1.23), encoded by WP_028023218.1 or WP_081796105.1.
- H2O + Lactose => D-Galactose + D-Glucose in the periplasm. B-galactosidase (EC 3.2.1.23), encoded by WP_028023218.1.
- H2O + L-Lactaldehyde + NAD+ => 2 H+ + L-Lactate + NADH in the cytosol. Lactaldehyde dehydrogenase (EC 1.2.1.22), encoded by WP_028025072.1.
- H+ + L-Lactaldehyde + NADH <=> (S)-Propane-1,2-diol + NAD+ in the cytosol. Lacaldehyde reductase (S-propane-1,2-diol forming) (EC 1.1.1.77), encoded by WP_028024019.1.
- H2O + 2(alpha-D-Mannosyl-6-phosphate)-D-glycerate => (R)-Glycerate + D-Mannose 6-phosphate in the cytosol. 2-O-alpha-mannosyl-6-phosphate-D-glycerate hydrolase (EC 3.2.1.170), encoded by WP_028024722.1.
- H2O + Maltoheptaose => D-Glucose + Maltohexaose in the cytosol. Maltodextrin glucosidase (maltoheptaose) (EC 3.2.1.20), encoded by WP_028021630.1.
- H2O + Maltohexaose => D-Glucose + Maltopentaose in the cytosol. Maltodextrin glucosidase (maltohexaose) (EC 3.2.1.20), encoded by WP_028021630.1.
- H2O + Maltopentaose => D-Glucose + Maltotetraose in the cytosol. Maltodextrin glucosidase (maltopentaose) (EC 3.2.1.74), encoded by WP_028021630.1.
- H2O + Maltotetraose => D-Glucose + Maltotriose in the cytosol. Maltodextrin glucosidase (maltotetraose), encoded by WP_028021630.1.
- H2O + Maltotriose => D-Glucose + Maltose in the cytosol. Maltodextrin glucosidase (maltotriose) (EC 3.2.1.20), encoded by WP_028021630.1.
- Trehalose <=> Maltose in the cytosol. Maltose trehalose isomerase (EC 5.4.99.16), encoded by WP_035024351.1.
- D-Mannonate => 2-Dehydro-3-deoxy-D-gluconate + H2O in the cytosol. D-mannonate hydrolyase (EC 4.2.1.8), encoded by WP_028023242.1.
- 2-Oxobutanoate + CoA => Formate + Propanoyl-CoA in the cytosol. 2-Oxobutanoate formate lyase (EC 2.3.1.54), encoded by WP_028023878.1 or WP_028024527.1 or (WP_028024527.1 and WP_028024529.1) or (WP_028023878.1 and WP_028024527.1 and WP_028024529.1).
- 2-Phosphoglycolate + H2O => Glycolate + Phosphate in the cytosol. Phosphoglycolate phosphatase (EC 3.1.3.18), encoded by WP_028024053.1 or WP_028024184.1 or WP_028025482.1 or WP_028025908.1.
- Glycolate + Ubiquinone-8 => Glyoxylate + Ubiquinol-8 in the cytosol. Glycolate oxidase, encoded by (WP_028022409.1 and WP_051563755.1) or (WP_028022408.1 and WP_028022409.1 and WP_051563755.1).
- Glycolate + Menaquinone 8 => Glyoxylate + Menaquinol 8 in the cytosol. Glycolate oxidase, encoded by (WP_028022409.1 and WP_051563755.1) or (WP_028022408.1 and WP_028022409.1 and WP_051563755.1).
- 2-Demethylmenaquinone 8 + Glycolate => 2-Demethylmenaquinol 8 + Glyoxylate in the cytosol. Glycolate oxidase, encoded by (WP_028022409.1 and WP_051563755.1) or (WP_028022408.1 and WP_028022409.1 and WP_051563755.1).
- H2O + Sucrose => D-Fructose + D-Glucose in the cytosol. Sucrose hydrolyzing enzyme (EC 3.2.1.48), encoded by WP_028021630.1.
- ATP + D-Fructose => ADP + D-Fructose 6-phosphate + H+ in the cytosol. Hexokinase (D-fructose:ATP) (EC 2.7.1.4), encoded by WP_028021779.1 or WP_028021782.1.
- 2-Oxoglutarate + O2 + Taurine => Aminoacetaldehyde + CO2 + H+ + Sulfite + Succinate in the cytosol. Taurine dioxygenase (EC 1.14.11.17), encoded by WP_028024123.1.
- H2O + Alpha,alpha'-Trehalose 6-phosphate => D-Glucose 6-phosphate + D-Glucose in the cytosol. Trehalose-6-phosphate hydrolase (EC 3.2.1.93), encoded by WP_028021627.1.
- H2O + UDP-N-acetyl-D-galactosamine => N-Acetyl-D-galactosamine 1-phosphate + 2 H+ + UMP in the periplasm. UDP-N-acetyl-D-galactosamine pyrophosphohydrolase (periplasm) (EC 3.6.1.45), encoded by WP_028023619.1.
- H2O + UDP-N-acetyl-D-glucosamine => N-Acetyl-D-glucosamine 1-phosphate + 2 H+ + UMP in the periplasm. UDP-N-acetyl-D-glucosamine pyrophosphohydrolase (periplasm) (EC 3.6.1.45), encoded by WP_028023619.1.
- H2O + UDPgalactose => Alpha-D-Galactose 1-phosphate + 2 H+ + UMP in the periplasm. UDPgalactose pyrophosphohydrolase (EC 3.6.1.45), encoded by WP_028023619.1.
- H2O + UDPglucose => D-Glucose 1-phosphate + 2 H+ + UMP in the periplasm. UDPglucose pyrophosphohydrolase (EC 3.6.1.9), encoded by WP_028023619.1.
- H2O + UDP-D-glucuronate => D-Glucuronate 1-phosphate + 2 H+ + UMP in the periplasm. UDP-D-glucuronate pyrophosphohydrolase (periplasm), encoded by WP_028023619.1.
- H2O + Uridine => D-Ribose + Uracil in the cytosol. Uridine hydrolase (EC 3.2.2.3), encoded by WP_028021521.1.
- D-Xylose <=> D-Xylulose in the cytosol. Xylose isomerase (EC 5.3.1.5), no gene assigned.
- ATP + D-Xylulose => ADP + H+ + D-Xylulose 5-phosphate in the cytosol. Xylulokinase (EC 2.7.1.17), encoded by WP_028023978.1.
- Gamma-glutamyl-gamma-butyraldehyde + H2O + NADP+ <=> Gamma-glutamyl-gamma aminobutyric acid + 2 H+ + NADPH in the cytosol. Gamma-glutamyl-gamma aminobutyric acid dehydrogenase (EC 1.2.1.-), no gene assigned.
- Gamma-glutamyl-gamma aminobutyric acid + H2O => 4-Aminobutanoate + L-Glutamate in the cytosol. Gamma-glutamyl-gamma-aminobutyric acid hydrolase (EC 3.5.1.94), encoded by WP_028025052.1.
- ATP + L-Glutamate + Putrescine => ADP + Gamma-glutamyl-putrescine + H+ + Phosphate in the cytosol. Gamma glutamyl putrescine synthase (EC 6.3.1.11), encoded by WP_035025416.1.
- Gamma-glutamyl-putrescine + H2O + O2 => Gamma-glutamyl-gamma-butyraldehyde + Hydrogen peroxide + Ammonium in the cytosol. Gamma glutamyl putrescine oxidase, encoded by WP_081796323.1.

Subsystem: Alternate Carbon Metabolism